A KEGG organism pathway
Organism: Neobacillus drentensis (Prokaryotes > Bacteria > Bacilli > Neobacillus)
Derived from the reference map by orthology, which does not show that the pathway is active here.

Reaction sequence 1:
1) L-Aspartate => 4-Phospho-L-aspartate. ATP + L-Aspartate <=> ADP + 4-Phospho-L-aspartate (R00480, EC 2.7.2.4). Catalysed by aspartate kinase: dapG (L1999_08780), L1999_19170, L1999_22800.
2) 4-Phospho-L-aspartate => L-Aspartate 4-semialdehyde. L-Aspartate 4-semialdehyde + Orthophosphate + NADP+ <=> 4-Phospho-L-aspartate + NADPH + H+ (R02291, EC 1.2.1.11). Catalysed by aspartate-semialdehyde dehydrogenase: asd (L1999_08775).
3) L-Aspartate 4-semialdehyde <=> L-Homoserine. L-Homoserine + NAD+ <=> L-Aspartate 4-semialdehyde + NADH + H+ (R01773, EC 1.1.1.3). Catalysed by homoserine dehydrogenase: L1999_05115, L1999_23915. Alternatively: L-Homoserine + NADP+ <=> L-Aspartate 4-semialdehyde + NADPH + H+ (R01775, EC 1.1.1.3). Catalysed by homoserine dehydrogenase: L1999_05115, L1999_23915.
4) L-Homoserine => O-Phospho-L-homoserine. ATP + L-Homoserine <=> ADP + O-Phospho-L-homoserine (R01771, EC 2.7.1.39). Catalysed by homoserine kinase: thrB (L1999_23910).
5) O-Phospho-L-homoserine => L-Threonine. O-Phospho-L-homoserine + H2O <=> L-Threonine + Orthophosphate (R01466, EC 4.2.3.1). Catalysed by threonine synthase: thrC (L1999_10545), L1999_18440.

Reaction sequence 2:
1) 3-Phospho-D-glycerate <=> 3-Phosphonooxypyruvate. 3-Phospho-D-glycerate + NAD+ <=> 3-Phosphonooxypyruvate + NADH + H+ (R01513, EC 1.1.1.95). Catalysed by D-3-phosphoglycerate dehydrogenase / 2-oxoglutarate reductase: L1999_06960, L1999_03270.
2) 3-Phosphonooxypyruvate <=> O-Phospho-L-serine. O-Phospho-L-serine + 2-Oxoglutarate <=> 3-Phosphonooxypyruvate + L-Glutamate (R04173, EC 2.6.1.52). Catalysed by phosphoserine aminotransferase: serC (L1999_18535).
3) O-Phospho-L-serine => L-Serine. O-Phospho-L-serine + H2O <=> L-Serine + Orthophosphate (R00582, EC 3.1.3.3). Catalysed by phosphoserine phosphatase: L1999_18600.

Reaction sequence 3:
1) Glycine + Lipoylprotein <=> [Protein]-S8-aminomethyldihydrolipoyllysine + CO2 (R03425, EC 1.4.4.2). Catalysed by glycine cleavage system P protein (glycine dehydrogenase) subunit 1: gcvPA (L1999_17690), gcvPA (L1999_21440); glycine cleavage system P protein (glycine dehydrogenase) subunit 2: gcvPB (L1999_17685), gcvPB (L1999_21435).
2) [Protein]-S8-aminomethyldihydrolipoyllysine + Tetrahydrofolate <=> Dihydrolipoylprotein + 5,10-Methylenetetrahydrofolate + Ammonia (R04125, EC 2.1.2.10). Catalysed by glycine cleavage system T protein (aminomethyltransferase): gcvT (L1999_17700), gcvT (L1999_21445).
3) Dihydrolipoylprotein => Lipoylprotein. Dihydrolipoylprotein + NAD+ <=> Lipoylprotein + NADH + H+ (R03815, EC 1.8.1.4). Catalysed by dihydrolipoyl dehydrogenase: lpdA (L1999_07900), lpdA (L1999_17670), lpdA (L1999_21150).
4) From the substrate of step 2: Glycine + Tetrahydrofolate => Ammonia + 5,10-Methylenetetrahydrofolate. Glycine + Tetrahydrofolate + NAD+ <=> 5,10-Methylenetetrahydrofolate + Ammonia + CO2 + NADH + H+ (R01221, EC 1.4.1.27). Catalysed by glycine cleavage system P protein (glycine dehydrogenase) subunit 1: gcvPA; glycine cleavage system P protein (glycine dehydrogenase) subunit 2: gcvPB; dihydrolipoyl dehydrogenase: lpdA; glycine cleavage system T protein (aminomethyltransferase): gcvT; glycine cleavage system H protein: gcvH (L1999_17695), gcvH (L1999_25190).

Further reactions:
  Glycine <=> L-Serine. 5,10-Methylenetetrahydrofolate + Glycine + H2O <=> Tetrahydrofolate + L-Serine (R00945, EC 2.1.2.1). Catalysed by glycine hydroxymethyltransferase: L1999_17715, L1999_28555.
  L-Serine => Pyruvate. L-Serine <=> Pyruvate + Ammonia (R00220, EC 4.3.1.17, 4.3.1.19). Catalysed by L-serine dehydratase: sdaAB (L1999_04775), sdaAB (L1999_08500), sdaAA (L1999_08505), sdaAA (L1999_12805), sdaAA (L1999_17705), L1999_17710; threonine dehydratase: ilvA (L1999_15880), ilvA (L1999_16750).
  L-Cystathionine <=> L-Cysteine. L-Cystathionine + H2O <=> L-Cysteine + Ammonia + 2-Oxobutanoate (R01001, EC 4.4.1.1). Catalysed by cystathionine gamma-lyase / homocysteine desulfhydrase: L1999_22110.
  Betaine aldehyde => Betaine. Betaine aldehyde + NAD+ + H2O <=> Betaine + NADH + 2 H+ (R02565, EC 1.2.1.8). Catalysed by betaine-aldehyde dehydrogenase: L1999_09920, L1999_23940.
  Betaine aldehyde => Betaine. Betaine aldehyde + NADP+ + H2O <=> Betaine + NADPH + 2 H+ (R02566, EC 1.2.1.8). Catalysed by betaine-aldehyde dehydrogenase: L1999_09920, L1999_23940.
  L-Threonine <=> Glycine. L-Threonine <=> Glycine + Acetaldehyde (R00751, EC 4.1.2.48). Catalysed by threonine aldolase: L1999_12225.
  Glycine <=> L-2-Amino-3-oxobutanoic acid. Acetyl-CoA + Glycine <=> CoA + L-2-Amino-3-oxobutanoic acid (R00371, EC 2.3.1.29). Catalysed by glycine C-acetyltransferase: L1999_04755, L1999_15555.
  Aminoacetone => Methylglyoxal. Aminoacetone + H2O + Oxygen <=> Methylglyoxal + Ammonia + Hydrogen peroxide (R02529, EC 1.4.3.4). Catalysed by monoamine oxidase: L1999_14695.
  Glycine <=> L-Allothreonine. L-Allothreonine <=> Glycine + Acetaldehyde (R06171, EC 4.1.2.48). Catalysed by threonine aldolase: L1999_12225.
  L-Threonine => 2-Oxobutanoate. L-Threonine <=> 2-Oxobutanoate + Ammonia (R00996, EC 4.3.1.19). Catalysed by threonine dehydratase: ilvA.
  D-Serine <=> Pyruvate. D-Serine <=> Pyruvate + Ammonia (R00221, EC 4.3.1.18). Catalysed by D-serine dehydratase: L1999_15740.
  L-Serine => Phosphatidylserine. CDP-diacylglycerol + L-Serine <=> CMP + Phosphatidylserine (R01800, EC 2.7.8.8). Catalysed by CDP-diacylglycerol---serine O-phosphatidyltransferase: pssA (L1999_11615), pssA (L1999_22070), pssA (L1999_25720).
  L-Serine => L-Tryptophan. L-Serine + Indoleglycerol phosphate <=> L-Tryptophan + D-Glyceraldehyde 3-phosphate + H2O (R02722, EC 4.2.1.20). Catalysed by tryptophan synthase alpha chain: trpA (L1999_19445); tryptophan synthase beta chain: trpB (L1999_19450), trpB (L1999_03265).
  D-Glycerate <=> Hydroxypyruvate. D-Glycerate + NAD+ <=> Hydroxypyruvate + NADH + H+ (R01388, EC 1.1.1.81). Catalysed by glyoxylate/hydroxypyruvate/2-ketogluconate reductase: L1999_16450.
  D-Glycerate <=> Hydroxypyruvate. D-Glycerate + NADP+ <=> Hydroxypyruvate + NADPH + H+ (R01392, EC 1.1.1.79, 1.1.1.81). Catalysed by glyoxylate/hydroxypyruvate/2-ketogluconate reductase: L1999_16450.
  D-Glycerate => 2-Phospho-D-glycerate. D-Glycerate + ATP <=> 2-Phospho-D-glycerate + ADP (R08572, EC 2.7.1.165). Catalysed by glycerate 2-kinase: L1999_24295, L1999_26385.
  2-Phospho-D-glycerate <=> 3-Phospho-D-glycerate (R01518, EC 5.4.2.12). Catalysed by 2,3-bisphosphoglycerate-independent phosphoglycerate mutase: gpmI (L1999_25405).

This pathway is Glycine, serine and threonine metabolism - Neobacillus drentensis.
KEGG pathway ndt00260
Class: Metabolism > Amino acid metabolism

Modules complete in this genome:
  Serine biosynthesis, glycerate-3P => serine (M00020)
  Threonine biosynthesis, aspartate => homoserine => threonine (M00018)
  Glycine cleavage system (M00621)
